DTMP biosynthesis via salvage pathway in Puniceibacterium sediminis

Class: Pyrimidine metabolism. Proteins placed by automatic annotation (unreviewed entries).

Sub-pathway: dTMP from thymine
Step 1 of 2: thymidine phosphorylase (EC 2.4.2.4); pyrimidine-nucleoside phosphorylase (EC 2.4.2.2). Genes: deoA (SAMN06265370_11359, A0A238XV41)
  thymidine + phosphate = 2-deoxy-alpha-D-ribose 1-phosphate + thymine [RHEA:16037]
